Aromatic Compounds Degradation, B Ketoadipate pathway in Microbulbifer donghaiensis CGMCC 1 7063
Subsystem of EMBL GEMs Microbulbifer donghaiensis CGMCC 1 7063, a genome-scale metabolic model of Microbulbifer donghaiensis CGMCC 1 7063. It holds 4 reactions and 1 gene.
The model file names no subsystems; reactions are grouped by the subsystem or pathway that their identifiers have in BiGG, VMH, KEGG or MetaCyc, so a group may be only a fragment of its pathway.

reaction | equation | compartment | EC | gene rule | PMID
PCADYOX: Protocatechuate 3 4 dioxygenase | O2 + 3,4-Dihydroxybenzoate => 2 H+ + Cis,cis-Butadiene-1,2,4-tricarboxylate | cytosol | 1.13.11.3 | - | -
MUCCY_kt: MUCCY kt | H+ + Cis,cis-Butadiene-1,2,4-tricarboxylate => 4-Carboxymuconolactone | cytosol | 5.5.1.2 | - | -
4CMLCL_kt: 4CMLCL kt | H+ + 4-Carboxymuconolactone => CO2 + 5-Oxo-4,5-dihydrofuran-2-acetate | cytosol | 4.1.1.44 | - | -
OXOAEL: 3-oxoadipate enol-lactone hydrolase | H2O + 5-Oxo-4,5-dihydrofuran-2-acetate => H+ + 3-Oxoadipate | cytosol | 3.1.1.24 | WP_073277107.1 | -